Organism: Rattus norvegicus (translated from human by orthology)

Regulation collected from pathway and interaction resources:
- A0A0G2JSI8 regulates transcription of [this gene product] [HTRIdb; PMID 20610535]
- B0BMU5 represses transcription of [this gene product] [Pavlidis2021; PMID 20080709]
- Fos (Protein c-Fos) regulates transcription of [this gene product] [ENCODE-proximal, HOCOMOCO, PAZAR, ReMap, DoRothEA confidence B; PMID 20139302]
- Binding partners, no direction known: Trib1 [HINT, IntAct; PMID 25852190, 32707033, 33961781]

Target: Stk40
Identifier: A0A0G2JST8